# Cell wall organisation > cellulose > cellulose modification > class-B endo-1,4-beta-glucanase

Organism: Calamus simplicifolius
Source: MapMan bin assignment (PLAZA 5.0)

Genes assigned to this bin (3):
- CALSI_Maker00003274
- CALSI_Maker00041570
- CALSI_Maker00012990

Identifier: 21.1.3.1
Parent bin: Cell wall organisation > cellulose > cellulose modification
